A KEGG organism pathway
Organism: Prevotella nigrescens (Prokaryotes > Bacteria > Bacteroidota > Prevotella)
The steps and any description are KEGG's general ones. This genome's genes are matched to them by orthology.
Only part of this genome's gene assignments is listed here.

Genes
* J5A59_07090: RNA polymerase sigma factor RpoD/SigA [K03086]
* rpoN (J5A59_04085): RNA polymerase sigma-54 factor [K03092]

The pathway described above: Flagellar assembly - Prevotella nigrescens
KEGG pathway pni02040
Class: Cellular Processes > Cell motility
